MapMan bin: Protein translocation > peroxisome > importomer translocation system > receptor export system > PEX1-PEX6 membrane anchor component PEX26
Species: Arabidopsis thaliana
Database: MapMan bin assignment (MapMan store resource 532)
Identifier: 23.4.1.5.2
Parent bin: Protein translocation > peroxisome > importomer translocation system > receptor export system

Genes assigned to this bin (1):
- APEM9 (3-phosphoinositide-dependent protein kinase-1)
